EMBL GEMs Micromonospora inositola DSM 43819: Carbohydrates and related molecules
Organism: Micromonospora inositola DSM 43819
11 reactions and 5 genes.
The model file names no subsystems; reactions are grouped by the subsystem or pathway that their identifiers have in BiGG, VMH, KEGG or MetaCyc, so a group may be only a fragment of its pathway.

- Starch → Dextrin in the extracellular space. Alpha amylase (EC 3.2.1.1), encoded by WP_089013126.1.
- H2O + NAD+ + Propanal → 2 H+ + NADH + Propionate (n-C3:0) in the cytosol. Aldehyde dehydrogenase  propanal  NAD, encoded by WP_089011230.1.
- H2O + NAD+ + Aminoacetaldehyde → Glycine + H+ + NADH in the cytosol. Aldehyde dehydrogenase  aminoacetaldehyde  NAD, encoded by WP_089011230.1.
- H2O + NAD+ + Hexanal → 2 H+ + Hexanoate (n-C6:0) + NADH in the cytosol. Aldehyde dehydrogenase  hexanal  NAD (EC 1.2.1.3, 1.2.1.36, 1.2.1.48), encoded by WP_089011230.1.
- 2 Glyoxylate + H+ → CO2 + 2 Hydroxy 3 oxopropanoate in the cytosol. Glyoxalate carboligase (EC 4.1.1.47), encoded by WP_089013265.1.
- (R)-Glycerate + NAD+ ⇌ H+ + NADH + 2 Hydroxy 3 oxopropanoate in the cytosol. 2 hydroxy 3 oxopropionate reductase  NAD (EC 1.1.1, 1.1.1.60), no gene assigned.
- ATP + D Gluconate → 6-Phospho-D-gluconate + ADP + H+ in the cytosol. Gluconokinase (EC 2.7.1.12), encoded by WP_089010991.1.
- ATP + 2-Inosose → ADP + Dihydroxyacetone phosphate + 2 H+ + Malonate semialdehyde in the cytosol. Inositol catabolic reactions  lumped, no gene assigned.
- 3 H2O + Alpha L Arabinan → 3 L-Arabinose in the extracellular space. Alpha N arabinofuranosidase, encoded by WP_089012375.1.
- 2-Methylcitrate ⇌ Methylisocitrate in the cytosol. Methyl cis aconitase, no gene assigned.
- Beta D glucose 6 phosphate ⇌ Beta D Glucose 1 phosphate in the cytosol. B phosphoglucomutase (EC 5.4.2.6), no gene assigned.

Genes: WP_089013126.1, WP_089011230.1, WP_089013265.1, WP_089010991.1, WP_089012375.1